Organism: Sedimentitalea nanhaiensis. Proteins placed by automatic annotation (unreviewed entries).

Other members. Genes: SAMN05216236_13124 (A0A1I7DNG3)

Pathway: acetoin degradation (ketone degradation) in Sedimentitalea nanhaiensis.
